AGORA2 Fusicatenibacter saccharivorans ERR1022307: Peptide metabolism
Organism: Fusicatenibacter saccharivorans ERR1022307
18 reactions and 3 genes.

1. Hydrolysis of L-alanyl-L-aspartate (ALAASP1c), EC 3.4.11.23
   L-alanyl-L-aspartate + H2O ⇌ L-alanine + L-aspartate  (cytosol)
   Genes: (ERR1022307.contigs.RAST.CDS.2055 or ERR1022307.contigs.RAST.CDS.2689) or ERR1022307.contigs.RAST.CDS.2447

2. Hydrolysis of L-alanyl-L-glutamine (ALAGLN1c), EC 3.4.11.23
   L-alanyl-L-glutamine + H2O ⇌ L-alanine + L-glutamine  (cytosol)
   Genes: (ERR1022307.contigs.RAST.CDS.2055 or ERR1022307.contigs.RAST.CDS.2689) or ERR1022307.contigs.RAST.CDS.2447

3. Hydrolysis of L-alanyl-L-glutamate (ALAGLU1c), EC 3.4.11.23
   L-alanyl-L-glutamate + H2O ⇌ L-alanine + L-glutamate  (cytosol)
   Genes: (ERR1022307.contigs.RAST.CDS.2689 or ERR1022307.contigs.RAST.CDS.2055) or ERR1022307.contigs.RAST.CDS.2447

4. Hydrolysis of L-alanylglycine (ALAGLY1c), EC 3.4.11.23
   L-alanylglycine + H2O ⇌ L-alanine + Glycine  (cytosol)
   Genes: (ERR1022307.contigs.RAST.CDS.2055 or ERR1022307.contigs.RAST.CDS.2689) or ERR1022307.contigs.RAST.CDS.2447

5. Hydrolysis of L-alanyl-L-histidine (ALAHIS1c), EC 3.4.11.23
   L-alanyl-L-histidine + H2O ⇌ L-alanine + L-histidine  (cytosol)
   Genes: (ERR1022307.contigs.RAST.CDS.2689 or ERR1022307.contigs.RAST.CDS.2055) or ERR1022307.contigs.RAST.CDS.2447

6. Hydrolysis of L-alanyl-L-leucine (ALALEU1c), EC 3.4.11.23
   L-alanyl-L-leucine + H2O ⇌ L-alanine + L-leucine  (cytosol)
   Genes: (ERR1022307.contigs.RAST.CDS.2689 or ERR1022307.contigs.RAST.CDS.2055) or ERR1022307.contigs.RAST.CDS.2447

7. Hydrolysis of L-alanyl-L-threonine (ALATHR1c), EC 3.4.11.23
   L-alanyl-L-threonine + H2O ⇌ L-alanine + L-threonine  (cytosol)
   Genes: (ERR1022307.contigs.RAST.CDS.2055 or ERR1022307.contigs.RAST.CDS.2689) or ERR1022307.contigs.RAST.CDS.2447

8. Hydrolysis of L-methionyl-L-alanine (METALA1c), EC 3.4.11.23
   H2O + L-methionyl-L-alanine ⇌ L-alanine + L-methionine  (cytosol)
   Genes: (ERR1022307.contigs.RAST.CDS.2689 or ERR1022307.contigs.RAST.CDS.2055) or ERR1022307.contigs.RAST.CDS.2447

9. Hydrolysis of Glycyl-L-methionine (GLYMET1c), EC 3.4.11.23
   Glycyl-L-methionine + H2O ⇌ Glycine + L-methionine  (cytosol)
   Genes: (ERR1022307.contigs.RAST.CDS.2055 or ERR1022307.contigs.RAST.CDS.2689) or ERR1022307.contigs.RAST.CDS.2447

10. Hydrolysis of Glycyl-L-asparagine (GLYASN1c), EC 3.4.11.23
   Glycyl-L-asparagine + H2O ⇌ L-asparagine + Glycine  (cytosol)
   Genes: (ERR1022307.contigs.RAST.CDS.2689 or ERR1022307.contigs.RAST.CDS.2055) or ERR1022307.contigs.RAST.CDS.2447

11. Hydrolysis of Glycyl-L-aspartate (GLYASP1c), EC 3.4.11.23
   Glycyl-L-aspartate + H2O ⇌ L-aspartate + Glycine  (cytosol)
   Genes: (ERR1022307.contigs.RAST.CDS.2689 or ERR1022307.contigs.RAST.CDS.2055) or ERR1022307.contigs.RAST.CDS.2447

12. Hydrolysis of Glycyl-L-glutamine (GLYGLN1c), EC 3.4.11.23
   Glycyl-L-glutamine + H2O ⇌ L-glutamine + Glycine  (cytosol)
   Genes: (ERR1022307.contigs.RAST.CDS.2689 or ERR1022307.contigs.RAST.CDS.2055) or ERR1022307.contigs.RAST.CDS.2447

13. Hydrolysis of Glycyl-L-glutamate (GLYGLU1c), EC 3.4.11.23
   Glycyl-L-glutamate + H2O ⇌ L-glutamate + Glycine  (cytosol)
   Genes: (ERR1022307.contigs.RAST.CDS.2689 or ERR1022307.contigs.RAST.CDS.2055) or ERR1022307.contigs.RAST.CDS.2447

14. Hydrolysis of Glycylleucine (GLYLEUHYDROc), EC 3.4.11.2
   Glycylleucine + H2O ⇌ Glycine + L-leucine  (cytosol)
   Genes: (ERR1022307.contigs.RAST.CDS.2055 or ERR1022307.contigs.RAST.CDS.2689) or ERR1022307.contigs.RAST.CDS.2447

15. Hydrolysis of Glycylphenylalanine (GLYPHEHYc), EC 3.4.11.2
   Glycylphenylalanine + H2O ⇌ Glycine + L-phenylalanine  (cytosol)
   Genes: (ERR1022307.contigs.RAST.CDS.2689 or ERR1022307.contigs.RAST.CDS.2055) or ERR1022307.contigs.RAST.CDS.2447

16. Hydrolysis of Prolylglycine (GLYPROPRO1c), EC 3.4.13.18
   Glycylproline + H2O ⇌ Glycine + L-proline  (cytosol)
   Genes: (ERR1022307.contigs.RAST.CDS.2689 or ERR1022307.contigs.RAST.CDS.2055) or ERR1022307.contigs.RAST.CDS.2447

17. Hydrolysis of Glycyl-L-tyrosine (GLYTYR1c), EC 3.4.11.23
   Glycyl-L-tyrosine + H2O ⇌ Glycine + L-tyrosine  (cytosol)
   Genes: (ERR1022307.contigs.RAST.CDS.2055 or ERR1022307.contigs.RAST.CDS.2689) or ERR1022307.contigs.RAST.CDS.2447

18. Gly-Cys aminopeptidase (AMPTASEGC)
   Gly-Cys + H2O → L-cysteine + Glycine  (cytosol)
   Genes: (ERR1022307.contigs.RAST.CDS.2689 or ERR1022307.contigs.RAST.CDS.2055) or ERR1022307.contigs.RAST.CDS.2447

Genes: ERR1022307.contigs.RAST.CDS.2055, ERR1022307.contigs.RAST.CDS.2689, ERR1022307.contigs.RAST.CDS.2447